Organism: Rhodotorula graminis WP1. Proteins placed by automatic annotation (unreviewed entries).

Other members. Genes: RHOBADRAFT_55611 (A0A0P9ISY1), RHOBADRAFT_25635 (A0A194S7J4)

Pathway: protein neddylation (protein modification) in Rhodotorula graminis WP1.
